One subsystem of EMBL GEMs Aneurinibacillus tyrosinisolvens LL 002, a genome-scale metabolic model of Aneurinibacillus tyrosinisolvens LL 002: 8 reactions and 6 genes.
The model file names no subsystems; reactions are grouped by the subsystem or pathway that their identifiers have in BiGG, VMH, KEGG or MetaCyc, so a group may be only a fragment of its pathway.

1. Acyl Carrier Protein Synthase, EC 3.6.1.-
   CoA + H2O → 2 H+ + Pantetheine 4'-phosphate + Adenosine 3',5'-bisphosphate  (cytosol)
   Genes: WP_047150364.1

2. Futalosine synthase
   Chorismate + H+ + IMP + Phosphoenolpyruvate → CO2 + 2 Phosphate + Pyruvate + Futalosine  (cytosol)

3. Futalosine hydrolase, EC 3.2.2.26
   H2O + Futalosine → Hypoxanthine + De-hypoxanthine futalosine  (cytosol)
   Genes: WP_047153920.1

4. Dehypoxanthinylfutalosine cyclase
   2 S-Adenosyl-L-methionine + 2 Flavodoxin reduced + De-hypoxanthine futalosine → 2 5'-Deoxyadenosine + 2 Flavodoxin semi oxidized + 2 L-Methionine + Cyclic de-hypoxanthine futalosine  (cytosol)
   Genes: WP_047150512.1 or WP_047153154.1

5. 1,4-dihydroxy-6-naphthoate synthase
   Cyclic de-hypoxanthine futalosine → 1,4-Dihydroxy-2-naphthoate + D-Glyceraldehyde  (cytosol)
   Genes: WP_047153919.1

6. Hydroxymethylpyrimidine kinase (CTP)
   4-Amino-5-hydroxymethyl-2-methylpyrimidine + CTP → 4-Amino-2-methyl-5-phosphomethylpyrimidine + CDP + H+  (cytosol)
   Genes: WP_047152132.1

7. Hydroxymethylpyrimidine kinase (UTP)
   4-Amino-5-hydroxymethyl-2-methylpyrimidine + UTP → 4-Amino-2-methyl-5-phosphomethylpyrimidine + H+ + UDP  (cytosol)
   Genes: WP_047152132.1

8. Hydroxymethylpyrimidine kinase (GTP)
   4-Amino-5-hydroxymethyl-2-methylpyrimidine + GTP → 4-Amino-2-methyl-5-phosphomethylpyrimidine + GDP + H+  (cytosol)
   Genes: WP_047152132.1

Subsystem: Vitamins and Cofactor Biosynthesis